Molybdopterin biosynthesis in Labedella populi

Class: Cofactor biosynthesis. Proteins placed by automatic annotation (unreviewed entries).

Member: molybdopterin molybdotransferase (EC 2.10.1.1). Genes: ELQ92_14630 (A0A444Q392)
  adenylyl-molybdopterin + molybdate = Mo-molybdopterin + AMP + H(+) [RHEA:35047]
Member: GTP 3',8-cyclase (EC 4.1.99.22). Genes: moaA (ELQ92_14650, A0A444Q3A1)
  GTP + AH2 + S-adenosyl-L-methionine = (8S)-3',8-cyclo-7,8-dihydroguanosine 5'-triphosphate + 5'-deoxyadenosine + L-methionine + A + H(+) [RHEA:49576]
Member: cyclic pyranopterin monophosphate synthase (EC 4.6.1.17). Genes: moaC (ELQ92_14635, A0A3S4A1B3)
  (8S)-3',8-cyclo-7,8-dihydroguanosine 5'-triphosphate = cyclic pyranopterin phosphate + diphosphate [RHEA:49580]
